Hopanoid biosynthesis in Mangrovibacillus cuniculi

Class: Secondary metabolite biosynthesis. Proteins placed by automatic annotation (unreviewed entries).

Other members. Genes: G8O30_14925 (A0A7S8CDR9)
